MapMan bin: RNA biosynthesis > RNA polymerase II-dependent transcription > transcription initiation
Species: Lactuca sativa
Database: MapMan bin assignment (PLAZA 5.0)
Identifier: 15.3.3
Parent bin: RNA biosynthesis > RNA polymerase II-dependent transcription
Child terms with annotated genes: RNA biosynthesis > RNA polymerase II-dependent transcription > transcription initiation > TFIIa basal transcription factor heterodimer (9); RNA biosynthesis > RNA polymerase II-dependent transcription > transcription initiation > basal transcription factor (TFIIb) (3); RNA biosynthesis > RNA polymerase II-dependent transcription > transcription initiation > TFIIe basal transcription factor heterodimer (5); RNA biosynthesis > RNA polymerase II-dependent transcription > transcription initiation > TFIIf basal transcription factor heterodimer (5); RNA biosynthesis > RNA polymerase II-dependent transcription > transcription initiation > TFIIh basal transcription factor complex (14); RNA biosynthesis > RNA polymerase II-dependent transcription > transcription initiation > TATA box-binding protein (TBP) regulation (5); RNA biosynthesis > RNA polymerase II-dependent transcription > transcription initiation > SNAP snRNA transcription factor complex (4)

RNA biosynthesis > RNA polymerase II-dependent transcription > transcription initiation > TFIIa basal transcription factor heterodimer (9):
Lsat_1_v5_gn_4_60280 Lsat_1_v5_gn_5_169601 Lsat_1_v5_gn_6_107360 Lsat_1_v5_gn_7_43741 Lsat_1_v5_gn_8_150280 Lsat_1_v5_gn_8_45161 Lsat_1_v5_gn_8_72760 Lsat_1_v5_gn_8_72981 Lsat_1_v5_gn_9_24801

RNA biosynthesis > RNA polymerase II-dependent transcription > transcription initiation > basal transcription factor (TFIIb) (3):
Lsat_1_v5_gn_5_162080 Lsat_1_v5_gn_8_81600 Lsat_1_v5_gn_9_30840

RNA biosynthesis > RNA polymerase II-dependent transcription > transcription initiation > TFIIe basal transcription factor heterodimer (5):
Lsat_1_v5_gn_6_3380, Lsat_1_v5_gn_7_16741, Lsat_1_v5_gn_7_82800, Lsat_1_v5_gn_7_84001, Lsat_1_v5_gn_8_11621

RNA biosynthesis > RNA polymerase II-dependent transcription > transcription initiation > TFIIf basal transcription factor heterodimer (5):
- Lsat_1_v5_gn_1_16480
- Lsat_1_v5_gn_3_78300
- Lsat_1_v5_gn_5_64561
- Lsat_1_v5_gn_7_13561
- Lsat_1_v5_gn_8_20061

RNA biosynthesis > RNA polymerase II-dependent transcription > transcription initiation > TFIIh basal transcription factor complex (14):
Lsat_1_v5_gn_8_67801 Lsat_1_v5_gn_4_128021 Lsat_1_v5_gn_6_46340 Lsat_1_v5_gn_6_9641 Lsat_1_v5_gn_9_3880 Lsat_1_v5_gn_3_69700 Lsat_1_v5_gn_7_49601 Lsat_1_v5_gn_4_52761 Lsat_1_v5_gn_2_120601 Lsat_1_v5_gn_9_33460 Lsat_1_v5_gn_2_75840 Lsat_1_v5_gn_1_66020 Lsat_1_v5_gn_3_6121 Lsat_1_v5_gn_2_120581

RNA biosynthesis > RNA polymerase II-dependent transcription > transcription initiation > TATA box-binding protein (TBP) regulation (5):
Lsat_1_v5_gn_1_15700, Lsat_1_v5_gn_3_117840, Lsat_1_v5_gn_4_111820, Lsat_1_v5_gn_4_29881, Lsat_1_v5_gn_5_59321

RNA biosynthesis > RNA polymerase II-dependent transcription > transcription initiation > SNAP snRNA transcription factor complex (4):
Lsat_1_v5_gn_5_12680, Lsat_1_v5_gn_4_109780, Lsat_1_v5_gn_8_145621, Lsat_1_v5_gn_7_43761
